Organism: Promerops cafer. Proteins placed by automatic annotation (unreviewed entries).

Member: diacylglycerol kinase (ATP) (EC 2.7.1.107). Genes: Dgkd_1 (PROCAF_R08014, A0A7K6XZQ6), Dgkh (PROCAF_R12542, A0A7K6XZZ6)
  a 1,2-diacyl-sn-glycerol + ATP = a 1,2-diacyl-sn-glycero-3-phosphate + ADP + H(+) [RHEA:10272]
  1,2-di-(9Z-octadecenoyl)-sn-glycerol + ATP = 1,2-di-(9Z-octadecenoyl)-sn-glycero-3-phosphate + ADP + H(+) [RHEA:40327]
Member: diacylglycerol kinase (ATP) (EC 2.7.1.107); ceramide kinase (EC 2.7.1.138); acylglycerol kinase (EC 2.7.1.94). Genes: Agk (PROCAF_R00487, A0A7K6XQ14)
  a 1,2-diacyl-sn-glycerol + ATP = a 1,2-diacyl-sn-glycero-3-phosphate + ADP + H(+) [RHEA:10272]
  1,2-di-(9Z-octadecenoyl)-sn-glycerol + ATP = 1,2-di-(9Z-octadecenoyl)-sn-glycero-3-phosphate + ADP + H(+) [RHEA:40327]
  an N-acylsphing-4-enine + ATP = an N-acylsphing-4-enine 1-phosphate + ADP + H(+) [RHEA:17929]
  a 1-acyl-sn-glycerol + ATP = a 1-acyl-sn-glycero-3-phosphate + ADP + H(+) [RHEA:33747]
  1-(5Z,8Z,11Z,14Z-eicosatetraenoyl)-sn-glycerol + ATP = 1-(5Z,8Z,11Z,14Z-eicosatetraenoyl)-sn-glycero-3-phosphate + ADP + H(+) [RHEA:43328]
  1-(9Z-octadecenoyl)-sn-glycerol + ATP = 1-(9Z-octadecenoyl)-sn-glycero-3-phosphate + ADP + H(+) [RHEA:41079]
  a monoacylglycerol + ATP = a monoacyl-sn-glycero-3-phosphate + ADP + H(+) [RHEA:19293]
  1-hexadecanoyl-sn-glycerol + ATP = 1-hexadecanoyl-sn-glycero-3-phosphate + ADP + H(+) [RHEA:43308]
  N-(hexanoyl)sphing-4-enine + ATP = N-hexanoylsphing-4-enine 1-phosphate + ADP + H(+) [RHEA:43312]
  2-(5Z,8Z,11Z,14Z-eicosatetraenoyl)-glycerol + ATP = 2-(5Z,8Z,11Z,14Z-eicosatetraenoyl)-sn-glycero-3-phosphate + ADP + H(+) [RHEA:43316]
  a 2-acylglycerol + ATP = a 2-acyl-sn-glycerol 3-phosphate + ADP + H(+) [RHEA:39847]
Member: diacylglycerol kinase (ATP) (EC 2.7.1.107); alkylglycerol kinase (EC 2.7.1.93). Genes: Dgkq (PROCAF_R07306, A0A7K6X974)
  a 1,2-diacyl-sn-glycerol + ATP = a 1,2-diacyl-sn-glycero-3-phosphate + ADP + H(+) [RHEA:10272]
  1,2-di-(9Z-octadecenoyl)-sn-glycerol + ATP = 1,2-di-(9Z-octadecenoyl)-sn-glycero-3-phosphate + ADP + H(+) [RHEA:40327]
  1-octadecanoyl-2-(5Z,8Z,11Z,14Z-eicosatetraenoyl)-sn-glycerol + ATP = 1-octadecanoyl-2-(5Z,8Z,11Z,14Z-eicosatetraenoyl)-sn-glycero-3-phosphate + ADP + H(+) [RHEA:40323]
  a 1-O-alkyl-sn-glycerol + ATP = a 1-O-alkyl-sn-glycero-3-phosphate + ADP + H(+) [RHEA:16937]
  1-O-alkyl-2-acyl-sn-glycerol + ATP = 1-O-alkyl-2-acyl-sn-glycero-3-phosphate + ADP + H(+) [RHEA:44072]
  1-O-hexadecyl-sn-glycerol + ATP = 1-O-hexadecyl-sn-glycero-3-phosphate + ADP + H(+) [RHEA:41672]
  1-O-hexadecyl-2-acetyl-sn-glycerol + ATP = 1-O-hexadecyl-2-acetyl-sn-glycero-3-phosphate + ADP + H(+) [RHEA:41676]
Member: diacylglycerol kinase (ATP) (EC 2.7.1.107). Genes: Dgke (PROCAF_R10930, A0A7K6X9X1)
  a 1,2-diacyl-sn-glycerol + ATP = a 1,2-diacyl-sn-glycero-3-phosphate + ADP + H(+) [RHEA:10272]
  1,2-di-(9Z-octadecenoyl)-sn-glycerol + ATP = 1,2-di-(9Z-octadecenoyl)-sn-glycero-3-phosphate + ADP + H(+) [RHEA:40327]
  1-octadecanoyl-2-(9Z,12Z)-octadecadienoyl-sn-glycerol + ATP = 1-octadecanoyl-2-(9Z,12Z-octadecadienoyl)-sn-glycero-3-phosphate + ADP + H(+) [RHEA:40339]
  1-eicosanoyl-2-(5Z,8Z,11Z,14Z)-eicosatetraenoyl-sn-glycerol + ATP = 1-eicosanoyl-2-(5Z,8Z,11Z,14Z)-eicosatetraenoyl-sn-glycero-3-phosphate + ADP + H(+) [RHEA:40331]
  1-hexadecanoyl-2-(5Z,8Z,11Z,14Z-eicosatetraenoyl)-sn-glycerol + ATP = 1-hexadecanoyl-2-(5Z,8Z,11Z,14Z-eicosatetraenoyl)-sn-glycero-3-phosphate + ADP + H(+) [RHEA:40335]
  1,2-di-(5Z,8Z,11Z,14Z)-eicosatetraenoyl-sn-glycerol + ATP = 1,2-di-(5Z,8Z,11Z,14Z)-eicosatetraenoyl-sn-glycero-3-phosphate + ADP + H(+) [RHEA:40351]
  1,2-di-(9Z,12Z-octadecadienoyl)-sn-glycerol + ATP = 1,2-di-(9Z,12Z-octadecadienoyl)-sn-glycero-3-phosphate + ADP + H(+) [RHEA:40355]
Member: diacylglycerol kinase (ATP) (EC 2.7.1.107). Genes: Dgkd_0 (PROCAF_R02404, A0A7K6XV11)
  1,2-di-(9Z-octadecenoyl)-sn-glycerol + ATP = 1,2-di-(9Z-octadecenoyl)-sn-glycero-3-phosphate + ADP + H(+) [RHEA:40327]
  a 1,2-diacyl-sn-glycerol + ATP = a 1,2-diacyl-sn-glycero-3-phosphate + ADP + H(+) [RHEA:10272]
Member: diacylglycerol kinase (ATP) (EC 2.7.1.107). Genes: Dgki (PROCAF_R00486, A0A7K6XQ50)
  1,2-di-(9Z-octadecenoyl)-sn-glycerol + ATP = 1,2-di-(9Z-octadecenoyl)-sn-glycero-3-phosphate + ADP + H(+) [RHEA:40327]
  a 1,2-diacyl-sn-glycerol + ATP = a 1,2-diacyl-sn-glycero-3-phosphate + ADP + H(+) [RHEA:10272]
  1-octadecanoyl-2-(5Z,8Z,11Z,14Z-eicosatetraenoyl)-sn-glycerol + ATP = 1-octadecanoyl-2-(5Z,8Z,11Z,14Z-eicosatetraenoyl)-sn-glycero-3-phosphate + ADP + H(+) [RHEA:40323]
Member: diacylglycerol kinase (ATP) (EC 2.7.1.107). Genes: Dgkb_0 (PROCAF_R13073, A0A7K6X8P8)
  1,2-di-(9Z-octadecenoyl)-sn-glycerol + ATP = 1,2-di-(9Z-octadecenoyl)-sn-glycero-3-phosphate + ADP + H(+) [RHEA:40327]
  a 1,2-diacyl-sn-glycerol + ATP = a 1,2-diacyl-sn-glycero-3-phosphate + ADP + H(+) [RHEA:10272]
  1-octadecanoyl-2-(5Z,8Z,11Z,14Z-eicosatetraenoyl)-sn-glycerol + ATP = 1-octadecanoyl-2-(5Z,8Z,11Z,14Z-eicosatetraenoyl)-sn-glycero-3-phosphate + ADP + H(+) [RHEA:40323]
  1,2-didecanoyl-sn-glycerol + ATP = 1,2-didecanoyl-sn-glycero-3-phosphate + ADP + H(+) [RHEA:43428]
Member: diacylglycerol kinase (ATP) (EC 2.7.1.107); alkylglycerol kinase (EC 2.7.1.93). Genes: Dgkz (PROCAF_R00029, A0A7K6XM74)
  1,2-di-(9Z-octadecenoyl)-sn-glycerol + ATP = 1,2-di-(9Z-octadecenoyl)-sn-glycero-3-phosphate + ADP + H(+) [RHEA:40327]
  a 1,2-diacyl-sn-glycerol + ATP = a 1,2-diacyl-sn-glycero-3-phosphate + ADP + H(+) [RHEA:10272]
  1-octadecanoyl-2-(5Z,8Z,11Z,14Z-eicosatetraenoyl)-sn-glycerol + ATP = 1-octadecanoyl-2-(5Z,8Z,11Z,14Z-eicosatetraenoyl)-sn-glycero-3-phosphate + ADP + H(+) [RHEA:40323]
  1,2-didecanoyl-sn-glycerol + ATP = 1,2-didecanoyl-sn-glycero-3-phosphate + ADP + H(+) [RHEA:43428]
  a 1-O-alkyl-sn-glycerol + ATP = a 1-O-alkyl-sn-glycero-3-phosphate + ADP + H(+) [RHEA:16937]
  1-O-hexadecyl-sn-glycerol + ATP = 1-O-hexadecyl-sn-glycero-3-phosphate + ADP + H(+) [RHEA:41672]
  1-O-hexadecyl-2-acetyl-sn-glycerol + ATP = 1-O-hexadecyl-2-acetyl-sn-glycero-3-phosphate + ADP + H(+) [RHEA:41676]
  1-O-alkyl-2-acyl-sn-glycerol + ATP = 1-O-alkyl-2-acyl-sn-glycero-3-phosphate + ADP + H(+) [RHEA:44072]
  1-O-hexadecyl-2-(5Z,8Z,11Z,14Z-eicosatetraenoyl)-sn-glycerol + ATP = 1-O-hexadecyl-2-(5Z,8Z,11Z,14Z-eicosatetraenoyl)-sn-glycero-3-phosphate + ADP + H(+) [RHEA:40403]
  1-hexadecanoyl-2-(9Z-octadecenoyl)-sn-glycerol + ATP = 1-hexadecanoyl-2-(9Z-octadecenoyl)-sn-glycero-3-phosphate + ADP + H(+) [RHEA:43416]
  1-O-hexadecyl-2-(9Z-octadecenoyl)-sn-glycerol + ATP = 1-O-hexadecyl-2-(9Z-octadecenoyl)-sn-glycero-3-phosphate + ADP + H(+) [RHEA:40407]
  1,2-di-(5Z,8Z,11Z,14Z)-eicosatetraenoyl-sn-glycerol + ATP = 1,2-di-(5Z,8Z,11Z,14Z)-eicosatetraenoyl-sn-glycero-3-phosphate + ADP + H(+) [RHEA:40351]
  1-hexadecanoyl-2-(5Z,8Z,11Z,14Z-eicosatetraenoyl)-sn-glycerol + ATP = 1-hexadecanoyl-2-(5Z,8Z,11Z,14Z-eicosatetraenoyl)-sn-glycero-3-phosphate + ADP + H(+) [RHEA:40335]
  1-eicosanoyl-2-(5Z,8Z,11Z,14Z)-eicosatetraenoyl-sn-glycerol + ATP = 1-eicosanoyl-2-(5Z,8Z,11Z,14Z)-eicosatetraenoyl-sn-glycero-3-phosphate + ADP + H(+) [RHEA:40331]
  1-(9Z-octadecenoyl)-2-hexadecanoyl-sn-glycerol + ATP = 1-(9Z)-octadecenoyl-2-hexadecanoyl-sn-glycero-3-phosphate + ADP + H(+) [RHEA:43420]
  1,2-ditetradecanoyl-sn-glycerol + ATP = 1,2-ditetradecanoyl-sn-glycero-3-phosphate + ADP + H(+) [RHEA:43444]
  1-octadecanoyl-2-(4Z,7Z,10Z,13Z,16Z,19Z-docosahexaenoyl)-sn-glycerol + ATP = 1-octadecanoyl-2-(4Z,7Z,10Z,13Z,16Z,19Z-docosahexaenoyl)-sn-glycero-3-phosphate + ADP + H(+) [RHEA:40359]
  1-octadecanoyl-2-(9Z-octadecenoyl)-sn-glycerol + ATP = 1-octadecanoyl-2-(9Z-octadecenoyl)-sn-glycero-3-phosphate + ADP + H(+) [RHEA:43424]

Pathway: glycerolipid metabolism (lipid metabolism) in Promerops cafer.
